Organism: Triticum dicoccoides

Inferred computationally, by protein orthology, from the curated rice pathway; names of forms and residue numbers follow that pathway's proteins.

Steps, following the curated links (steps without a link are placed after those that make their inputs):

(1) G3P from DHAP
Equation: DHAP + H+ + NAD(P)H => G3P + NAD(P)+
Location: cytosol
Where:
  DHAP = glycerone phosphate(2-)
  G3P = sn-glycerol 3-phosphate(2-)

(2) Synthesis of 1-acyl-sn-glycerol-3-phosphate
Equation: G3P + acyl-CoA => 1-acyl LPA + CoA-SH
Location: cytosol
Catalyst: Homologues of Glycerol-3-phosphate-O-acyltransferase [endoplasmic reticulum membrane], glycerol-3-phosphate O-acyltransferase activity (EC 2.3.1.15)
Where:
  1-acyl LPA = 1-acyl-sn-glycerol 3-phosphate
  CoA-SH = coenzyme A(4-)
  Homologues of Glycerol-3-phosphate-O-acyltransferase = any of LOC119363438, LOC119354273

(3) Synthesis of phosphatidic acid
Equation: 1-acyl LPA + acyl-CoA => PA + CoA-SH
Location: cytosol
Catalyst: Homologues of 1-acylglycerol-3-phosphate acyltransferase [endoplasmic reticulum membrane], 1-acylglycerol-3-phosphate O-acyltransferase activity (EC 2.3.1.51)
Where:
  PA = phosphatidate(2-)
  Homologues of 1-acylglycerol-3-phosphate acyltransferase = any of TRIDC5AG015570, LOC119307937
Leads to: step 4

(4) CDP-DAG synthesis
Equation: CTP [cytosol] + PA [cytosol] => CDP-DAG [endoplasmic reticulum membrane] + PPi [cytosol]
Catalyst: Homologues of phosphatidate cytidylyltransferase [endoplasmic reticulum membrane], phosphatidate cytidylyltransferase activity (EC 2.7.7.41)
Where:
  CDP-DAG = CDP-diacylglycerol(2-)
  Homologues of phosphatidate cytidylyltransferase = any of LOC119277044, TRIDC3AG043600, LOC119358419
Leads to: step 5
Leads on, in another pathway, to: CDP-diacylglycerol+glycerol-3-phosphate-->phosphatidylglycerol phosphate+CMP

(5) Synthesis of phosphatidylserine
Equation: L-Ser [cytosol] + CDP-DAG [endoplasmic reticulum membrane] => CMP [cytosol] + PS [endoplasmic reticulum membrane]
Catalyst: Homologues of CDP-DAG-serine O-phosphatidyltransferase [endoplasmic reticulum membrane], CDP-diacylglycerol-serine O-phosphatidyltransferase activity (EC 2.7.8.8)
Where:
  L-Ser = L-serine zwitterion
  CMP = cytidine 5'-monophosphate(2-)
  PS = 3-sn-phosphatidyl-L-serine
  Homologues of CDP-DAG-serine O-phosphatidyltransferase = any of TRIDC1BG064510, TRIDC1AG056080

(6) Decarboxylation of phosphatidylserine
Equation: PS [mitochondrial inner membrane] => PE [mitochondrial inner membrane] + CO2 [mitochondrial matrix]
Catalyst: Phosphatidylserine decarboxylase [mitochondrial inner membrane], phosphatidylserine decarboxylase activity (EC 4.1.1.65)
Where:
  PE = phosphatidylethanolamine zwitterion
  Phosphatidylserine decarboxylase = any of Homologues of Phosphatidylserine decarboxylase
  Homologues of Phosphatidylserine decarboxylase = any of TRIDC5AG076640, TRIDC4BG062020

(7) DHAP from G3P
Equation: G3P + NAD(P)+ => DHAP + H+ + NAD(P)H
Location: cytosol
Catalyst: Homologues of Glycerol-3-phosphate dehydrogenase, glycerol-3-phosphate dehydrogenase [NAD(P)+] activity (EC 1.1.1.94)
Where:
  Homologues of Glycerol-3-phosphate dehydrogenase = any of TRIDC3AG047590, TRIDC3BG053770

(8) Synthesis of phosphatidic acid
Equation: 1-acyl-sn-glycerol-3-phosphate [chloroplast envelope] + acyl-CoA [chloroplast stroma] => PA [chloroplast envelope] + CoA-SH [chloroplast stroma]
Catalyst: Homologues of 1-acylglycerol-3-phosphate acyltransferase [chloroplast envelope], 1-acylglycerol-3-phosphate O-acyltransferase activity (EC 2.3.1.51)

Members (17): LOC119270573, LOC119270667, LOC119277044, LOC119278765, LOC119307937, LOC119354273, LOC119358419, LOC119363438, TRIDC1AG056080, TRIDC1BG030920, TRIDC1BG064510, TRIDC3AG043600, TRIDC3AG047590, TRIDC3BG053770, TRIDC4BG062020, TRIDC5AG015570, TRIDC5AG076640

These steps make up the pathway: Phospholipid biosynthesis I
Plant Reactome R-TDI-1119402; GO: phospholipid biosynthetic process (GO:0008654)

Part of: Fatty acid and lipid metabolism